Pathway: D-Amino acid metabolism - Kinneretia aquatilis
KEGG pathway paqa00470
Organism: Kinneretia aquatilis (Prokaryotes > Bacteria > Betaproteobacteria > Roseateles)
Genes are placed on KEGG's reference pathway by orthology. The organism may not use every step.
Class: Metabolism > Metabolism of other amino acids

Hydroxyproline degradation, trans-4-hydroxy-L-proline => 2-oxoglutarate (module M00948, partly present)
1. Hydroxyproline <=> cis-4-Hydroxy-D-proline (R03296, EC 5.1.1.8). Catalysed by 4-hydroxyproline epimerase: K9V56_020460.
2. cis-4-Hydroxy-D-proline => 1-Pyrroline-4-hydroxy-2-carboxylate. cis-4-Hydroxy-D-proline + Acceptor <=> 1-Pyrroline-4-hydroxy-2-carboxylate + Reduced acceptor (R11428, EC 1.5.99.-). Catalysed by D-hydroxyproline dehydrogenase subunit beta: K9V56_020465; D-hydroxyproline dehydrogenase subunit alpha: K9V56_020475; D-hydroxyproline dehydrogenase subunit gamma: K9V56_020470.
3. 1-Pyrroline-4-hydroxy-2-carboxylate => 2,5-Dioxopentanoate. 1-Pyrroline-4-hydroxy-2-carboxylate + H2O <=> 2,5-Dioxopentanoate + Ammonia (R02280, EC 3.5.4.22). Catalysed by 1-pyrroline-4-hydroxy-2-carboxylate deaminase: K9V56_020450.
4. 2,5-Dioxopentanoate => 2-Oxoglutarate. Reaction R00264. No gene is listed for this step.

Further reactions
D-Ornithine <=> 5-Amino-2-oxopentanoic acid. D-Ornithine + 2-Oxo acid <=> 5-Amino-2-oxopentanoic acid + D-Amino acid (R02459, EC 2.6.1.21). Catalysed by D-alanine transaminase: K9V56_003860.
D-Arginine <=> 5-Guanidino-2-oxopentanoate. D-Arginine + 2-Oxo acid <=> 5-Guanidino-2-oxopentanoate + D-Amino acid (R02924, EC 2.6.1.21). Catalysed by D-alanine transaminase: K9V56_003860.
L-Arginine <=> D-Arginine (R00567, EC 5.1.1.10). Catalysed by amino-acid racemase: K9V56_003000, K9V56_011590.
L-Alanine <=> D-Alanine (R00401, EC 5.1.1.1). Catalysed by alanine racemase: alr (K9V56_001925).
D-Alanine <=> Pyruvate. D-Alanine + 2-Oxoglutarate <=> Pyruvate + D-Glutamate (R01148, EC 2.6.1.21). Catalysed by D-alanine transaminase: K9V56_003860.
D-Alanine => D-Alanyl-D-alanine. ATP + 2 D-Alanine <=> ADP + Orthophosphate + D-Alanyl-D-alanine (R01150, EC 6.3.2.4). Catalysed by D-alanine-D-alanine ligase: K9V56_005525.
D-Alanine <=> Pyruvate. D-Amino acid + Pyruvate <=> 2-Oxo acid + D-Alanine (R01344, EC 2.6.1.21). Catalysed by D-alanine transaminase: K9V56_003860.
L-Glutamine <=> D-Glutamine (R00579, EC 5.1.1.10). Catalysed by amino-acid racemase: K9V56_003000, K9V56_011590.
D-Glutamate => UDP-N-acetylmuramoyl-L-alanyl-D-glutamate. ATP + UDP-N-acetylmuramoyl-L-alanine + D-Glutamate <=> ADP + Orthophosphate + UDP-N-acetylmuramoyl-L-alanyl-D-glutamate (R02783, EC 6.3.2.9). Catalysed by UDP-N-acetylmuramoylalanine--D-glutamate ligase: murD (K9V56_005505).
L-Glutamate <=> D-Glutamate (R00260, EC 5.1.1.3). Catalysed by glutamate racemase: murI (K9V56_008160).
L-Serine <=> D-Serine (R00589, EC 5.1.1.10). Catalysed by amino-acid racemase: K9V56_003000, K9V56_011590.
L-Ornithine <=> D-Ornithine (R00672, EC 5.1.1.10). Catalysed by amino-acid racemase: K9V56_003000, K9V56_011590.
D-Phenylalanine => Phenylpyruvate. D-Phenylalanine + H2O + Quinone <=> Phenylpyruvate + Ammonia + Hydroquinone (R01374, EC 1.4.5.1). Catalysed by D-amino-acid dehydrogenase: K9V56_001455, K9V56_004035, K9V56_015495.
D-Phenylalanine <=> Phenylpyruvate. D-Phenylalanine + 2-Oxoglutarate <=> Phenylpyruvate + D-Glutamate (R01582, EC 2.6.1.21). Catalysed by D-alanine transaminase: K9V56_003860.
L-Cysteine <=> D-Cysteine (R00903, EC 5.1.1.10). Catalysed by amino-acid racemase: K9V56_003000, K9V56_011590.
LL-2,6-Diaminoheptanedioate <=> meso-2,6-Diaminoheptanedioate (R02735, EC 5.1.1.7). Catalysed by diaminopimelate epimerase: dapF (K9V56_020160).
meso-2,6-Diaminoheptanedioate => L-Lysine. meso-2,6-Diaminoheptanedioate <=> L-Lysine + CO2 (R00451, EC 4.1.1.20). Catalysed by diaminopimelate decarboxylase: lysA (K9V56_006980), K9V56_012760.
L-Lysine <=> D-Lysine (R00460, EC 5.1.1.10). Catalysed by amino-acid racemase: K9V56_003000, K9V56_011590.
D-Lysine => 6-Amino-2-oxohexanoate. D-Lysine + 2-Oxo acid <=> 6-Amino-2-oxohexanoate + D-Amino acid (R02851, EC 2.6.1.21). Catalysed by D-alanine transaminase: K9V56_003860.
